Lipopolysaccharide biosynthesis in Tannerella sp 6 1 58FAA CT1
Subsystem of AGORA2 Tannerella sp 6 1 58FAA CT1, a genome-scale metabolic model of Tannerella sp 6 1 58FAA CT1, version 2.01. It holds 30 reactions and 11 genes.

reaction | equation | compartment | EC | gene rule | PMID
3-deoxy-D-manno-octulosonic-acid 8-phosphate synthease, reversible | D-Arabinose 5-phosphate + H2O + Phosphoenolpyruvate <=> 3-Deoxy-D-manno-octulosonate 8-phosphate + phosphate | cytosol | 2.5.1.55 | HMPREF1033_RS13970 | -
3-deoxy-manno-octulosonate-8-phosphatase | H2O + 3-Deoxy-D-manno-octulosonate 8-phosphate => 3-Deoxy-D-manno-2-octulosonate + phosphate | cytosol | 3.1.3.45 | HMPREF1033_RS02690 | -
3-deoxy-manno-octulosonate cytidylyltransferase | CTP + 3-Deoxy-D-manno-2-octulosonate => CMP-3-deoxy-D-manno-octulosonate + Diphosphate | cytosol | 2.7.7.38 | HMPREF1033_RS01305 | -
3-deoxy-D-manno-octulosonic acid transferase | CMP-3-deoxy-D-manno-octulosonate + KDO-lipid IV(A) <=> CMP + H+ + KDO(2)-lipid IV(A) | cytosol | 2.4.99.13 | HMPREF1033_RS08045 | -
Endotoxin Synthesis (lauroyl transferase) | Dodecanoyl-ACP (n-C12:0ACP) + KDO(2)-lipid IV(A) => acyl carrier protein + KDO(2)-lipid IV(A) with laurate | cytosol | 2.3.1.- | HMPREF1033_RS13465 | -
Endotoxin Synthesis (myristoyl transferase) | KDO(2)-lipid IV(A) with laurate + Myristoyl-ACP (n-C14:0ACP) => acyl carrier protein + KDO(2)-lipid (A) | cytosol | 2.3.1.- | - | -
heptosyltransferase I (LPS core synthesis) | ADP-L-glycero-D-manno-heptose + KDO(2)-lipid (A) => ADP + H+ + heptosyl-kdo2-lipidA | cytosol | 2.4.1.- | - | -
heptosyltransferase II (LPS core synthesis) | ADP-L-glycero-D-manno-heptose + heptosyl-kdo2-lipidA => ADP + H+ + heptosyl-heptosyl-kdo2-lipidA | cytosol | 2.4.1.- | - | -
LPS heptose kinase I (LPS core synthesis) | ATP + heptosyl-heptosyl-kdo2-lipidA => ADP + H+ + phospho-heptosyl-heptosyl-kdo2-lipidA | cytosol | 2.7.1.166 | - | -
heptosyltransferase III (LPS core synthesis) | ADP-L-glycero-D-manno-heptose + phospho-heptosyl-heptosyl-kdo2-lipidA => ADP + H+ + heptosyl-phospho-heptosyl-heptosyl-kdo2-lipidA | cytosol | 2.4.1.- | - | -
LPS heptose kinase II (LPS core synthesis) | ATP + heptosyl-phospho-heptosyl-heptosyl-kdo2-lipidA => ADP + H+ + phospho-heptosyl-phospho-heptosyl-heptosyl-kdo2-lipidA | cytosol | 2.7.1.167 | - | -
3-deoxy-D-manno-octulosonic acid transferase III (LPS core biosynthesis) | CMP-3-deoxy-D-manno-octulosonate + phospho-heptosyl-phospho-heptosyl-heptosyl-kdo2-lipidA => CMP + H+ + kdo-phospho-heptosyl-phospho-heptosyl-heptosyl-kdo2-lipidA | cytosol | 2.4.99.12 | - | -
rhamnosyltransferase I (LPS core biosynthesis) | dTDP-L-rhamnose + kdo-phospho-heptosyl-phospho-heptosyl-heptosyl-kdo2-lipidA => dTDP + H+ + inner core oligosaccharide lipid A (E coli) | cytosol | 2.4.1.- | - | -
glucosyltransferase I (LPS core synthesis) | inner core oligosaccharide lipid A (E coli) + UDPglucose => glucosyl-inner core oligosaccharide lipid A + H+ + UDP | cytosol | 2.4.1.- | - | -
galactosyltransferase I (LPS core synthesis) | glucosyl-inner core oligosaccharide lipid A + UDPglucose => galactosyl-glucosyl-inner core oligosaccharide lipid A + H+ + UDP | cytosol | 2.4.1.- | - | -
glucosyltransferase II (LPS core synthesis) | galactosyl-glucosyl-inner core oligosaccharide lipid A + UDPglucose => glucosyl-galactosyl-glucosyl-inner core oligosaccharide lipid A + H+ + UDP | cytosol | 2.4.1.- | - | -
glucosyltransferase III (LPS core synthesis) | glucosyl-galactosyl-glucosyl-inner core oligosaccharide lipid A + UDPglucose => glucosyl-glucosyl-galactosyl-glucosyl-inner core oligosaccharide lipid A + H+ + UDP | cytosol | 2.4.1.- | - | -
heptosyltransferase IV (LPS core synthesis) | ADP-L-glycero-D-manno-heptose + glucosyl-glucosyl-galactosyl-glucosyl-inner core oligosaccharide lipid A => ADP + core oligosaccharide lipid A + H+ | cytosol | 2.4.1.56 | - | -
3-deoxy-D-manno-octulosonic acid transferase | CMP-3-deoxy-D-manno-octulosonate + 2,3,23-Tetrakis(beta-hydroxymyristoyl)-D-glucosaminyl-1,6-beta-D-glucosamine 1,4-bisphosphate => CMP + H+ + KDO-lipid IV(A) | cytosol | 2.4.99.12 | HMPREF1033_RS08045 | -
sedoheptulose 7-phosphate isomerase (reversible) | Sedoheptulose 7-phosphate <=> D-Glycero-D-manno-heptose 7-phosphate | cytosol | 5.3.1.- | - | -
D-glycero-D-manno-heptose 7-phosphate kinase | ATP + D-Glycero-D-manno-heptose 7-phosphate => ADP + D-Glycero-D-manno-heptose 1,7-bisphosphate + H+ | cytosol | 2.7.1.167, 2.7.7.70 | - | -
D-glycero-D-manno-heptose 1,7-bisphosphate phosphatase | D-Glycero-D-manno-heptose 1,7-bisphosphate + H2O => D-Glycero-D-manno-heptose 1-phosphate + phosphate | cytosol | 3.1.3.82, 3.1.3.83 | - | -
D-glycero-D-manno-hepose 1-phosphate adenyltransferase | ATP + D-Glycero-D-manno-heptose 1-phosphate + H+ => ADP-D-glycero-D-manno-heptose + Diphosphate | cytosol | 2.7.1.167, 2.7.7.70 | - | -
ADP-D-glycero-D-manno-heptose epimerase | ADP-D-glycero-D-manno-heptose => ADP-L-glycero-D-manno-heptose | cytosol | 5.1.3.20 | - | -
dTDP-4-dehydrorhamnose reductase, reversible | dTDP-4-dehydro-6-deoxy-L-mannose(2-) + H+ + NADPH <=> dTDP-L-rhamnose + NADP+ | cytosol | 1.1.1.133 | HMPREF1033_RS03865 or HMPREF1033_RS03510 | -
UDP-3-O-acetylglucosamine deacetylase | H2O + UDP-3-O-(3-hydroxytetradecanoyl)-N-acetylglucosamine => Acetate + UDP-3-O-(3-hydroxytetradecanoyl)-D-glucosamine | cytosol | 3.5.1.108 | - | -
UDP-3-O-(3-hydroxymyristoyl)glucosamine acyltransferase | (R)-3-Hydroxytetradecanoyl-[acyl-carrier protein] + UDP-3-O-(3-hydroxytetradecanoyl)-D-glucosamine => acyl carrier protein + H+ + UDP-2,3-bis(3-hydroxytetradecanoyl)glucosamine | cytosol | 2.3.1.191 | HMPREF1033_RS05585 | -
Lipid A disaccaride synthase | 2,3-Bis(3-hydroxytetradecanoyl)-beta-D-glucosaminyl 1-phosphate + UDP-2,3-bis(3-hydroxytetradecanoyl)glucosamine => H+ + Lipid A Disaccharide + UDP | cytosol | 2.4.1.182 | HMPREF1033_RS12455 | -
Tetraacyldisaccharide 4kinase | ATP + Lipid A Disaccharide => ADP + H+ + 2,3,23-Tetrakis(beta-hydroxymyristoyl)-D-glucosaminyl-1,6-beta-D-glucosamine 1,4-bisphosphate | cytosol | 2.7.1.130 | HMPREF1033_RS15900 | -
UDP-sugar hydrolase | H2O + UDP-2,3-bis(3-hydroxytetradecanoyl)glucosamine => 2 H+ + 2,3-Bis(3-hydroxytetradecanoyl)-beta-D-glucosaminyl 1-phosphate + UMP | cytosol | 3.6.1.45 | HMPREF1033_RS08120 | -

Genes: HMPREF1033_RS08045, HMPREF1033_RS13465, HMPREF1033_RS01305, HMPREF1033_RS02690, HMPREF1033_RS13970, HMPREF1033_RS12455, HMPREF1033_RS03865, HMPREF1033_RS03510, HMPREF1033_RS15900, HMPREF1033_RS05585, HMPREF1033_RS08120